CADM3
Organism: Sus scrofa

Receptors in cell-cell communication lists:
1. CADM1: listed by ConnectomeDB2025; inferred from the human pair; PMID 15741237, 30131958
2. CADM2: listed by ConnectomeDB2025; inferred from the human pair; PMID 30131958
3. CADM3: listed by ConnectomeDB2025; inferred from the human pair; PMID 15741237, 30131958
4. CADM4: listed by ConnectomeDB2025; inferred from the human pair; PMID 30131958, 33889941
5. NECTIN1 (Nectin-1): listed by ConnectomeDB2025; inferred from the human pair; PMID 15741237
6. NECTIN3: listed by ConnectomeDB2025; inferred from the human pair; PMID 15741237